A KEGG organism pathway
Organism: Dorea longicatena (Prokaryotes > Bacteria > Clostridia > Dorea)
Derived from the reference map by orthology, which does not show that the pathway is active here.

Genes:
* nth (K5I24_10975): endonuclease III [K10773; EC 3.2.2.-, 4.2.99.18]
* K5I24_13820: endonuclease III [K10773; EC 3.2.2.-, 4.2.99.18]
* K5I24_15755: uracil-DNA glycosylase [K03648; EC 3.2.2.27]
* K5I24_05300: exodeoxyribonuclease III [K01142; EC 3.1.11.2]
* K5I24_02975: deoxyribonuclease IV [K01151; EC 3.1.21.2]
* polA (K5I24_02065): DNA polymerase I [K02335; EC 2.7.7.7]
* recJ (K5I24_03365): single-stranded-DNA-specific exonuclease RecJ [K07462; EC 3.1.-.-]
* ligA (K5I24_08470): NAD-dependent DNA ligase LigA [K01972; EC 6.5.1.2]
* ligA (K5I24_14565): NAD-dependent DNA ligase LigA [K01972; EC 6.5.1.2]

Name of this pathway: Base excision repair - Dorea longicatena
KEGG pathway dlo03410
Class: Genetic Information Processing > Replication and repair

Base excision repair (BER) is the predominant DNA damage repair pathway for the processing of small base lesions, derived from oxidation and alkylation damages. BER is normally defined as DNA repair initiated by lesion-specific DNA glycosylases and completed by either of the two sub-pathways: short-patch BER where only one nucleotide is replaced and long-patch BER where 2-13 nucleotides are replaced. Each sub-pathway of BER relies on the formation of protein complexes that assemble at the site of the DNA lesion and facilitate repair in a coordinated fashion. This process of complex formation appears to provide an increase in specificity and efficiency to the BER pathway, thereby facilitating the maintenance of genome integrity by preventing the accumulation of highly toxic repair intermediates.
